Arginine biosynthesis in Sulfuriferula AH1

Genome GCF_002162035.1 (Betaproteobacteria); 11 of 12 orthologous groups present.

- ArgA, N-acetylglutamate synthase (COG1246; EC 2.3.1.1): CAP31_RS00950 (WP_087448193.1, 436 aa)
  L-glutamate + acetyl-CoA = N-acetyl-L-glutamate + CoA + H(+)
- ArgJ, Glutamate N-acetyltransferase (ornithine transacetylase) (COG1364; EC 2.3.1.1;EC 2.3.1.35): CAP31_RS12945 (WP_087447916.1, 408 aa)
  L-glutamate + acetyl-CoA = N-acetyl-L-glutamate + CoA + H(+); N(2)-acetyl-L-ornithine + L-glutamate = N-acetyl-L-glutamate + L-ornithine
- ArgB, N-acetylglutamate kinase (COG0548; EC 2.7.2.8): CAP31_RS00950 (WP_087448193.1, 436 aa), CAP31_RS00990 (WP_087445826.1, 295 aa)
  N-acetyl-L-glutamate + ATP = N-acetyl-L-glutamyl 5-phosphate + ADP
- ArgC, N-acetyl-gamma-glutamylphosphate reductase (COG0002; EC 1.2.1.38): CAP31_RS13625 (WP_087448034.1, 342 aa)
  N-acetyl-L-glutamate 5-semialdehyde + phosphate + NADP(+) = N-acetyl-L-glutamyl 5-phosphate + NADPH + H(+)
- ArgD, Acetylornithine aminotransferase (COG4992; EC 2.6.1.11;EC 2.6.1.17): CAP31_RS03520 (WP_087446270.1, 393 aa)
  N(2)-acetyl-L-ornithine + 2-oxoglutarate = N-acetyl-L-glutamate 5-semialdehyde + L-glutamate; N-succinyl-(2S,6S)-2,6-diaminopimelate + 2-oxoglutarate = (S)-2-succinylamino-6-oxoheptanedioate + L-glutamate
- ArgE, Acetylornithine deacetylase (COG0624; EC 3.5.1.16): CAP31_RS05580 (WP_223247416.1, 377 aa)
  N(2)-acetyl-L-ornithine + H2O = L-ornithine + acetate
- CarA, Carbamoylphosphate synthase small subunit (COG0505; EC 6.3.5.5): CAP31_RS02745 (WP_087446134.1, 375 aa)
  hydrogencarbonate + L-glutamine + 2 ATP + H2O = carbamoyl phosphate + L-glutamate + 2 ADP + phosphate + 2 H(+)
- CarB, Carbamoylphosphate synthase large subunit (COG0458; EC 6.3.5.5): CAP31_RS02750 (WP_087446135.1, 1068 aa)
  hydrogencarbonate + L-glutamine + 2 ATP + H2O = carbamoyl phosphate + L-glutamate + 2 ADP + phosphate + 2 H(+)
- ArgF, Ornithine carbamoyltransferase (COG0078; EC 2.1.3.3): CAP31_RS03525 (WP_087446271.1, 306 aa)
  carbamoyl phosphate + L-ornithine = L-citrulline + phosphate + H(+)
- ArgG, Argininosuccinate synthase (COG0137; EC 6.3.4.5): CAP31_RS03530 (WP_087446272.1, 404 aa)
  L-citrulline + L-aspartate + ATP = 2-(N(omega)-L-arginino)succinate + AMP + diphosphate + H(+)
- ArgH, Argininosuccinate lyase (COG0165; EC 4.3.2.1): CAP31_RS01290 (WP_087445880.1, 463 aa)
  2-(N(omega)-L-arginino)succinate = fumarate + L-arginine
Not found in this genome: ArgD (COG0160)
